Capsule polysaccharide biosynthesis in Tetragenococcus halophilus subsp. halophilus

Class: Capsule biogenesis. Proteins placed by automatic annotation (unreviewed entries).

Member: non-specific protein-tyrosine kinase (EC 2.7.10.2). Genes: TEHN7118_2021 (A0A2H6DYH3)
  L-tyrosyl-[protein] + ATP = O-phospho-L-tyrosyl-[protein] + ADP + H(+) [RHEA:10596]
